# DNA damage response > nucleotide excision repair (NER) > global genome nucleotide excision repair (GG-NER) > DNA repair protein (XPC)

Organism: Dioscorea dumetorum
Source: MapMan bin assignment (PLAZA 5.0)

Genes assigned to this bin (2):
- DDU440G0166
- DDU420G0001

Identifier: 14.6.1.2
Parent bin: DNA damage response > nucleotide excision repair (NER) > global genome nucleotide excision repair (GG-NER)
